10089 (GEMsforTrophicLevels): Histidine metabolism
Organism: Mus caroli
20 reactions and 58 genes.

reaction | equation | compartment | EC | gene rule | PMID
HMR_4426 | acetylcarnosine + CoA + H+ ⇌ acetyl-CoA + carnosine | cytosol | 2.3.1.88 | Naa30 [MGP_CAROLIEiJ_G0019176] or Naa60 [MGP_CAROLIEiJ_G0020390] or Naa20 [MGP_CAROLIEiJ_G0024393] or Naa15 [MGP_CAROLIEiJ_G0024975] or Naa10 [MGP_CAROLIEiJ_G0033166] | 9916263, 11390029, 1127438
HMR_5338 | acetyl-CoA + S-[2-carboxy-1-(1H-imidazol-4-yl)ethyl]-L-cysteine → CoA + H+ + N-acetyl-S-[2-carboxy-1-(1H-imidazol-4-yl)ethyl]-L-cysteine | cytosol | 2.3.1.199 | Elovl2 [MGP_CAROLIEiJ_G0018456] or Elovl7 [MGP_CAROLIEiJ_G0018879] or Elovl3 [MGP_CAROLIEiJ_G0023028] or Elovl6 [MGP_CAROLIEiJ_G0025623] or Elovl1 [MGP_CAROLIEiJ_G0026374] or Elovl5 [MGP_CAROLIEiJ_G0032457] or Elovl4 [MGP_CAROLIEiJ_G0032488] | 8898873, 11669511
HMR_5339 | H2O + N-acetyl-S-[2-carboxy-1-(1H-imidazol-4-yl)ethyl]-L-cysteine ⇌ acetate + S-[2-carboxy-1-(1H-imidazol-4-yl)ethyl]-L-cysteine | cytosol | 3.5.1.- | Sirt1 [MGP_CAROLIEiJ_G0015401] or Sirt6 [MGP_CAROLIEiJ_G0015652] or Sirt7 [MGP_CAROLIEiJ_G0017533] or Sirt5 [MGP_CAROLIEiJ_G0018468] or MGP_CAROLIEiJ_G0019812 or Ntan1 [MGP_CAROLIEiJ_G0020471] or Oard1 [MGP_CAROLIEiJ_G0021726] or Acy3 [MGP_CAROLIEiJ_G0022479] or Macrod1 [MGP_CAROLIEiJ_G0022630] or Macrod2 [MGP_CAROLIEiJ_G0024368] or Naaa [MGP_CAROLIEiJ_G0027412] or Sirt2 [MGP_CAROLIEiJ_G0029461] or Acer3 [MGP_CAROLIEiJ_G0030015] or MGP_CAROLIEiJ_G0030664 | 11669511, 8898873
HMR_5336 | 2 H2O + S-[2-carboxy-1-(1H-imidazol-4-yl)ethyl]glutathione ⇌ glutamate + glycine + S-[2-carboxy-1-(1H-imidazol-4-yl)ethyl]-L-cysteine | cytosol | 3.5.1.- | Sirt1 [MGP_CAROLIEiJ_G0015401] or Sirt6 [MGP_CAROLIEiJ_G0015652] or Sirt7 [MGP_CAROLIEiJ_G0017533] or Sirt5 [MGP_CAROLIEiJ_G0018468] or MGP_CAROLIEiJ_G0019812 or Ntan1 [MGP_CAROLIEiJ_G0020471] or Oard1 [MGP_CAROLIEiJ_G0021726] or Acy3 [MGP_CAROLIEiJ_G0022479] or Macrod1 [MGP_CAROLIEiJ_G0022630] or Macrod2 [MGP_CAROLIEiJ_G0024368] or Naaa [MGP_CAROLIEiJ_G0027412] or Sirt2 [MGP_CAROLIEiJ_G0029461] or Acer3 [MGP_CAROLIEiJ_G0030015] or MGP_CAROLIEiJ_G0030664 | -
HMR_4658 | 5-formiminotetrahydrofolate + glutamate ⇌ H+ + N-formimino-L-glutamate + THF | cytosol | 2.1.2.5 | Ftcd [MGP_CAROLIEiJ_G0015472] | 10773664, 13672973, 14697341, 15272307, 7050870, 9677387
HMR_5340 | H2O + S-[2-carboxy-1-(1H-imidazol-4-yl)ethyl]-L-cysteine → NH4+ + S-[2-carboxy-1-(1H-imidazol-4-yl)ethyl]-3-thiolactate | cytosol | 3.5.1.- | Sirt1 [MGP_CAROLIEiJ_G0015401] or Sirt6 [MGP_CAROLIEiJ_G0015652] or Sirt7 [MGP_CAROLIEiJ_G0017533] or Sirt5 [MGP_CAROLIEiJ_G0018468] or MGP_CAROLIEiJ_G0019812 or Ntan1 [MGP_CAROLIEiJ_G0020471] or Oard1 [MGP_CAROLIEiJ_G0021726] or Acy3 [MGP_CAROLIEiJ_G0022479] or Macrod1 [MGP_CAROLIEiJ_G0022630] or Macrod2 [MGP_CAROLIEiJ_G0024368] or Naaa [MGP_CAROLIEiJ_G0027412] or Sirt2 [MGP_CAROLIEiJ_G0029461] or Acer3 [MGP_CAROLIEiJ_G0030015] or MGP_CAROLIEiJ_G0030664 | 11669511
HMR_8786 | H2O + imidazole-4-acetaldehyde + NAD+ → 2 H+ + imidazole-4-acetate + NADH | mitochondria | 1.2.1.4, 1.2.1.5 | Aldh7a1 [MGP_CAROLIEiJ_G0022285] or Aldh1b1 [MGP_CAROLIEiJ_G0025975] or MGP_CAROLIEiJ_G0027688 | -
HMR_4606: Formation of homocarnosine | 4-aminobutyrate + ATP + histidine → AMP + H+ + homocarnosine + PPi | cytosol | 6.3.2.11 | Carns1 [MGP_CAROLIEiJ_G0022496] | 448355, 487087
HMR_4607: Hydrolysis of homocarnosine | H2O + homocarnosine → 4-aminobutyrate + histidine | cytosol | 3.4.13.18, 3.4.13.20 | Cndp1 [MGP_CAROLIEiJ_G0022450] or Cndp2 [MGP_CAROLIEiJ_G0022451] | 2334521, 4026801
HMR_4428 | H+ + histidine → CO2 + histamine | cytosol | 4.1.1.22, 4.1.1.28 | Ddc [MGP_CAROLIEiJ_G0016098] or Hdc [MGP_CAROLIEiJ_G0024239] | 11513473, 6778871
HMR_4429 | histamine + SAM → H+ + N-methylhistamine + SAH | cytosol | 2.1.1.8 | Hnmt [MGP_CAROLIEiJ_G0023230] | -
HMR_4430 | H2O + N-methylhistamine + O2 → H+ + H2O2 + methylimidazole-acetaldehyde + NH3 | cytosol | 1.4.3.4 | Aoc2 [MGP_CAROLIEiJ_G0017212] or Aoc3 [MGP_CAROLIEiJ_G0017213] or LOC110296626 [MGP_CAROLIEiJ_G0028358] or LOC110296761 [MGP_CAROLIEiJ_G0028359] or LOC110296945 [MGP_CAROLIEiJ_G0028360] or LOC110297026 [MGP_CAROLIEiJ_G0028361] or LOC110286552 [MGP_CAROLIEiJ_G0032949] or MGP_CAROLIEiJ_G0032950 | -
HMR_4431 | H2O + methylimidazole-acetaldehyde + NAD+ → 2 H+ + methylimidazoleacetic acid + NADH | cytosol | 1.2.1.5 | Aldh3a1 [MGP_CAROLIEiJ_G0016472] or Aldh3b1 [MGP_CAROLIEiJ_G0022475] or LOC110285705 [MGP_CAROLIEiJ_G0022478] or Aldh1a3 [MGP_CAROLIEiJ_G0029842] | -
HMR_8783 | H2O + histamine + O2 → H+ + H2O2 + imidazole-4-acetaldehyde + NH3 | cytosol | 1.4.3.6, 1.4.3.21, 1.4.3.22 | Aoc2 [MGP_CAROLIEiJ_G0017212] or Aoc3 [MGP_CAROLIEiJ_G0017213] or LOC110296626 [MGP_CAROLIEiJ_G0028358] or LOC110296761 [MGP_CAROLIEiJ_G0028359] or LOC110296945 [MGP_CAROLIEiJ_G0028360] or LOC110297026 [MGP_CAROLIEiJ_G0028361] | -
HMR_8784 | H2O + imidazole-4-acetaldehyde + NAD+ → 2 H+ + imidazole-4-acetate + NADH | cytosol | 1.2.1.3 | Aldh9a1 [MGP_CAROLIEiJ_G0014824] or Aldh3a2 [MGP_CAROLIEiJ_G0016473] or Aldh7a1 [MGP_CAROLIEiJ_G0022285] or Aldh1b1 [MGP_CAROLIEiJ_G0025975] or MGP_CAROLIEiJ_G0027688 | -
HMR_4437 | histidine → H+ + NH3 + urocanate | cytosol | 4.3.1.3 | Hal [MGP_CAROLIEiJ_G0015732] | 9432011
HMR_4712 | H2O + urocanate → 4-imidazolone-5-propanoate | cytosol | 4.2.1.49 | MGP_CAROLIEiJ_G0028643 | 14702039
HMR_4660 | 4-imidazolone-5-propanoate + H2O → H+ + N-formimino-L-glutamate | cytosol | 3.5.2.7 | Amdhd1 [MGP_CAROLIEiJ_G0015733] | 13739526, 13914653
HMR_5337 | GSH + urocanate ⇌ S-[2-carboxy-1-(1H-imidazol-4-yl)ethyl]glutathione | cytosol | 2.5.1.- | Cox10 [MGP_CAROLIEiJ_G0016506] or Arid4b [MGP_CAROLIEiJ_G0018236] or Tyw2 [MGP_CAROLIEiJ_G0019820] or Dhdds [MGP_CAROLIEiJ_G0026602] or Ubiad1 [MGP_CAROLIEiJ_G0026799] | 11669511
3MHISc: Formation of Methyl-Histidine | histidine + SAM ⇌ H+ + SAH + 3-Methylhistidine | cytosol | 2.1.1.- | - | 21962087